A KEGG organism pathway
Organism: Allobosea sp. Tri-49 (Prokaryotes > Bacteria > Alphaproteobacteria > Allobosea)
Projected from a reference pathway through KEGG orthologs, so not all of it need apply to this organism.

Reactions:
- L-Glutamate => L-Glutamyl 5-phosphate. ATP + L-Glutamate <=> ADP + L-Glutamyl 5-phosphate (R00239, EC 2.7.2.11). Catalysed by glutamate 5-kinase: BLM15_23335.
- L-Glutamyl 5-phosphate => L-Glutamate 5-semialdehyde. L-Glutamate 5-semialdehyde + Orthophosphate + NADP+ <=> L-Glutamyl 5-phosphate + NADPH + H+ (R03313, EC 1.2.1.41). Catalysed by glutamate-5-semialdehyde dehydrogenase: BLM15_23330.

The pathway described above: Carbapenem biosynthesis - Allobosea sp. Tri-49
KEGG pathway boi00332
Class: Metabolism > Biosynthesis of other secondary metabolites

Carbapenems are broad-spectrum beta-lactam antibiotics, which are often considered as the antibiotics of last resort. A naturally occurring carbapenem, thienamycin, was first discovered in Streptomyces cattleya. This diagram shows how a simple carbapenem, carbapenem-3-carboxylate, is synthesized from malonyl-CoA and pyrroline-5-carboxylate. For structurally complex carbapenems, such as thienamycin, olivanic acid, epi-thienamycin and carbapenems of the OA-6129 group, uncertainty remains about the mechanism and timing for the inversion of the C-5 carbapenam bridgehead, the desaturation of the C-2/C-3 bond and the attachment of the C-2 and C-6 side chains.
